# Solute transport > carrier-mediated transport > DMT superfamily > NST-TPT group > nucleotide sugar transporter (GONST1/2/3/4)

Organism: Olea europaea
Source: MapMan bin assignment (PLAZA 5.0)

Genes assigned to this bin (5):
- Oeu001496.2
- Oeu009387.1
- Oeu025913.1
- Oeu035484.1
- Oeu061697.1

Identifier: 24.2.1.1.4
Parent bin: Solute transport > carrier-mediated transport > DMT superfamily > NST-TPT group
